thiamine salvage III

Organism: Zea mays CML228
Source: MaizeGDB_E2P2_CML228 E2P2 pathway table (computationally predicted pathway/genome database)

Identifier: PWY-6898
Synonyms: thiamin salvage III
Pathway class: Thiamine Diphosphate Salvage
Evidence in the reference record: computational

Reaction steps:
1. thiamine + ATP => H+ + thiamine diphosphate + AMP (EC 2.7.6.2; THIAMIN-PYROPHOSPHOKINASE-RXN)
   enzyme: thiamine diphosphokinase, encoded by Zm00022ab133250, Zm00022ab143920, Zm00022ab290150, Zm00022ab315430

Genes (4): Zm00022ab133250, Zm00022ab143920, Zm00022ab290150, Zm00022ab315430
